# Vitamin B6 metabolism - Streptomyces aurantiacus
KEGG pathway sgm00750
Organism: Streptomyces aurantiacus (Prokaryotes > Bacteria > Actinomycetota > Streptomyces)
Derived from the reference map by orthology, which does not show that the pathway is active here.
Class: Metabolism > Metabolism of cofactors and vitamins

[Reactions]
  2-Oxo-3-hydroxy-4-phosphobutanoate <=> O-Phospho-4-hydroxy-L-threonine. O-Phospho-4-hydroxy-L-threonine + 2-Oxoglutarate <=> 2-Oxo-3-hydroxy-4-phosphobutanoate + L-Glutamate (R05085, EC 2.6.1.52). Catalysed by phosphoserine aminotransferase: serC (GCM10017557_36890).
  Pyridoxine phosphate => Pyridoxal phosphate. Pyridoxine phosphate + Oxygen <=> Hydrogen peroxide + Pyridoxal phosphate (R00278, EC 1.4.3.5). Catalysed by pyridoxamine 5'-phosphate oxidase: GCM10017557_36190, pdxH (GCM10017557_36710).
  D-Ribose 5-phosphate + D-Glyceraldehyde 3-phosphate + L-Glutamine => Pyridoxal phosphate. D-Ribose 5-phosphate + D-Glyceraldehyde 3-phosphate + L-Glutamine <=> Pyridoxal phosphate + L-Glutamate + 3 H2O + Orthophosphate (R10089, EC 4.3.3.6). Catalysed by pyridoxal 5'-phosphate synthase pdxS subunit: pdxS (GCM10017557_68030); pyridoxal 5'-phosphate synthase pdxT subunit: pdxT (GCM10017557_68040).
  O-Phospho-4-hydroxy-L-threonine => 4-Hydroxy-L-threonine. O-Phospho-4-hydroxy-L-threonine + H2O <=> 4-Hydroxy-L-threonine + Orthophosphate (R05086, EC 4.2.3.1). Catalysed by threonine synthase: GCM10017557_25640, thrC (GCM10017557_28120), GCM10017557_37700.
  Pyridoxine <=> Pyridoxal. Pyridoxine + NADP+ <=> Pyridoxal + NADPH + H+ (R01708, EC 1.1.1.65). Catalysed by pyridoxine 4-dehydrogenase: GCM10017557_54250.
  Pyridoxine <=> Pyridoxal. Pyridoxine + Oxygen <=> Pyridoxal + Hydrogen peroxide (R01711, EC 1.4.3.5). Catalysed by pyridoxamine 5'-phosphate oxidase: GCM10017557_36190, pdxH.
  Pyridoxamine phosphate => Pyridoxal phosphate. Pyridoxamine phosphate + H2O + Oxygen <=> Pyridoxal phosphate + Ammonia + Hydrogen peroxide (R00277, EC 1.4.3.5). Catalysed by pyridoxamine 5'-phosphate oxidase: GCM10017557_36190, pdxH.
  Pyridoxamine <=> Pyridoxal. Pyridoxamine + H2O + Oxygen <=> Pyridoxal + Ammonia + Hydrogen peroxide (R01710, EC 1.4.3.5). Catalysed by pyridoxamine 5'-phosphate oxidase: GCM10017557_36190, pdxH.

[Modules complete in this genome]
  Pyridoxal phosphate biosynthesis, R5P + glyceraldehyde-3P + glutamine => pyridoxal-P (M00916)
